Lipid IV(A) biosynthesis in Pseudoalteromonas luteoviolacea DSM 6061

Class: Glycolipid biosynthesis. Proteins placed by automatic annotation (unreviewed entries).

Sub-pathway: lipid IV(A) from (3R)-3-hydroxytetradecanoyl-[acyl-carrier-protein] and UDP-N-acetyl-alpha-D-glucosamine
Step 1 of 6: acyl-[acyl-carrier-protein]--UDP-N-acetylglucosamine O-acyltransferase (EC 2.3.1.129). Genes: lpxA (N475_20545, A0A166VIK2)
  a (3R)-hydroxyacyl-[ACP] + UDP-N-acetyl-alpha-D-glucosamine = a UDP-3-O-[(3R)-3-hydroxyacyl]-N-acetyl-alpha-D-glucosamine + holo-[ACP] [RHEA:67812]
Step 2 of 6: UDP-3-O-acyl-N-acetylglucosamine deacetylase (EC 3.5.1.108). Genes: lpxC (N475_16830, A0A166WGB5)
  a UDP-3-O-[(3R)-3-hydroxyacyl]-N-acetyl-alpha-D-glucosamine + H2O = a UDP-3-O-[(3R)-3-hydroxyacyl]-alpha-D-glucosamine + acetate [RHEA:67816]
Step 4 of 6: UDP-2,3-diacylglucosamine diphosphatase (EC 3.6.1.54). Genes: lpxH (N475_01400, A0A166WHU5)
  UDP-2-N,3-O-bis[(3R)-3-hydroxytetradecanoyl]-alpha-D-glucosamine + H2O = 2-N,3-O-bis[(3R)-3-hydroxytetradecanoyl]-alpha-D-glucosaminyl 1-phosphate + UMP + 2 H(+) [RHEA:25213]
Step 6 of 6: tetraacyldisaccharide 4'-kinase (EC 2.7.1.130). Genes: lpxK (N475_03990, A0A166VPZ1)
  a lipid A disaccharide + ATP = a lipid IVA + ADP + H(+) [RHEA:67840]
